Glycerol degradation via glycerol kinase pathway in Thermomonospora umbrina

Class: Polyol metabolism. Proteins placed by automatic annotation (unreviewed entries).

Sub-pathway: sn-glycerol 3-phosphate from glycerol
Step 1 of 1: glycerol kinase (EC 2.7.1.30). Genes: glpK (DFJ69_3335, A0A3D9STP2), glpK (DFJ69_3306, A0A3D9T1X7)
  glycerol + ATP = sn-glycerol 3-phosphate + ADP + H(+) [RHEA:21644]
